Clusters of the STRING functional association network
Organism: Capsicum annuum
Each line gives the genes, then the name.

T459_05940, SPS, T459_21852, T459_23464, T459_26235, T459_26081, T459_25142, T459_30792, T459_19927, T459_19900, T459_04250, T459_06561, T459_00228, T459_21650, T459_32089, T459_26935, T459_24331, T459_14765, T459_11720, T459_12191, T459_04534, T459_05822, ACC1, T459_02853 -> Mixed, incl. 1-aminocyclopropane-1-carboxylate oxidase activity, and 1-aminocyclopropane-1-carboxylate metabolic process
T459_05940, SPS, T459_21852, T459_26081, T459_25142, T459_30792, T459_19927, T459_04250, T459_06561, T459_00228, T459_32089, T459_26935, T459_24331, T459_14765, T459_12191, T459_05822, ACC1, T459_02853 -> 1-aminocyclopropane-1-carboxylate oxidase activity, and Aminotransferases, class-I, pyridoxal-phosphate-binding site
SPS, T459_26081, T459_25142, T459_30792, T459_04250, T459_06561, T459_00228, T459_32089, T459_26935, T459_24331, T459_02853 -> Mixed, incl. 1-aminocyclopropane-1-carboxylate metabolic process, and S-adenosylmethionine decarboxylase, conserved site
SPS, T459_26081, T459_25142, T459_26935, T459_02853 -> S-adenosylmethionine decarboxylase, conserved site, and Spermidine/spermine synthase, eukaryotes
T459_02663, T459_22109, T459_10794, T459_17863, T459_34103, T459_26443, T459_22765, T459_15952, T459_13370, T459_29798 -> Mixed, incl. Ribosomal S17, and Ribosomal protein S7e
T459_22109, T459_10794, T459_34103, T459_26443, T459_15952 -> Mixed, incl. Ribosomal protein S7e, and Ribosomal protein S28e
T459_33045, T459_02763, T459_25881, T459_23667, T459_24846, T459_30263, T459_31376, T459_30708, T459_28121, T459_04160, T459_07825, T459_07542, T459_00695, T459_15418, T459_00658, T459_28073, T459_02119, T459_19464, T459_35494, T459_34933, T459_33624, T459_30028, T459_30340, T459_30196, T459_30709, T459_30943, T459_30965, T459_31024, T459_31463, T459_28065, T459_28331, T459_28796, T459_25322, T459_25613, T459_25733, T459_23275, T459_24205, T459_21537, T459_21691, T459_19292, T459_19207, T459_19715, T459_20623, T459_15670, T459_16503, T459_17454, T459_17574, T459_17998, T459_13586, T459_13609, T459_14701, T459_13059, T459_08761, T459_08975, T459_09648, T459_10274, T459_06259, T459_02325, T459_02390, T459_03479 -> Fatty acid beta-oxidation, and Leucine catabolic process
T459_33045, T459_02763, T459_25881, T459_23667, T459_24846, T459_30263, T459_31376, T459_30708, T459_28121, T459_04160, T459_07825, T459_07542, T459_00695, T459_15418, T459_00658, T459_28073, T459_02119, T459_19464, T459_35494, T459_34933, T459_33624, T459_30028, T459_30709, T459_30943, T459_30965, T459_31024, T459_31463, T459_28331, T459_28796, T459_25322, T459_25613, T459_25733, T459_23275, T459_24205, T459_21537, T459_21691, T459_19292, T459_19207, T459_19715, T459_20623, T459_15670, T459_16503, T459_17998, T459_13586, T459_13609, T459_14701, T459_13059, T459_08761, T459_08975, T459_09648, T459_10274, T459_06259, T459_02325, T459_02390 -> Fatty acid beta-oxidation, and Leucine catabolic process
T459_33045, T459_02763, T459_25881, T459_23667, T459_24846, T459_30263, T459_31376, T459_30708, T459_28121, T459_07542, T459_00695, T459_15418, T459_00658, T459_02119, T459_19464, T459_35494, T459_34933, T459_33624, T459_30028, T459_30709, T459_30943, T459_30965, T459_31024, T459_31463, T459_28331, T459_28796, T459_25322, T459_25613, T459_25733, T459_23275, T459_24205, T459_21537, T459_21691, T459_19292, T459_19715, T459_20623, T459_15670, T459_16503, T459_17998, T459_13586, T459_13609, T459_13059, T459_09648, T459_10274, T459_06259, T459_02325, T459_02390 -> Fatty acid beta-oxidation, and Leucine catabolic process
T459_33045, T459_02763, T459_25881, T459_23667, T459_24846, T459_30263, T459_31376, T459_30708, T459_28121, T459_07542, T459_00695, T459_15418, T459_00658, T459_02119, T459_19464, T459_35494, T459_34933, T459_33624, T459_30709, T459_30943, T459_30965, T459_31024, T459_28331, T459_28796, T459_25322, T459_25613, T459_25733, T459_23275, T459_24205, T459_21537, T459_21691, T459_19292, T459_19715, T459_20623, T459_16503, T459_17998, T459_13059, T459_09648, T459_10274, T459_06259, T459_02325, T459_02390 -> Fatty acid beta-oxidation, and Leucine catabolic process
T459_33045, T459_02763, T459_25881, T459_23667, T459_24846, T459_30263, T459_31376, T459_30708, T459_28121, T459_07542, T459_00695, T459_15418, T459_00658, T459_02119, T459_19464, T459_34933, T459_33624, T459_30709, T459_30943, T459_30965, T459_31024, T459_28796, T459_25613, T459_25733, T459_24205, T459_21537, T459_21691, T459_19292, T459_19715, T459_20623, T459_16503, T459_17998, T459_13059, T459_09648, T459_06259, T459_02325, T459_02390 -> Fatty acid beta-oxidation, and Leucine catabolic process
T459_25881, T459_23667, T459_24846, T459_30263, T459_31376, T459_07542, T459_15418, T459_00658, T459_02119, T459_19464, T459_34933, T459_33624, T459_30709, T459_31024, T459_25613, T459_24205, T459_21537, T459_21691, T459_19292, T459_20623, T459_16503, T459_13059, T459_09648, T459_06259, T459_02325, T459_02390 -> Fatty acid beta-oxidation
T459_25881, T459_23667, T459_30263, T459_31376, T459_07542, T459_15418, T459_00658, T459_02119, T459_19464, T459_34933, T459_33624, T459_25613, T459_24205, T459_21691, T459_19292, T459_20623, T459_09648 -> Fatty acid degradation
T459_25881, T459_30263, T459_07542, T459_15418, T459_00658, T459_02119, T459_19464, T459_33624, T459_25613, T459_21691, T459_20623, T459_09648 -> Acyl-CoA dehydrogenase, middle domain, and Thiolase
T459_25881, T459_07542, T459_19464, T459_33624, T459_25613, T459_20623 -> Thiolase, active site, and Acyl-coenzyme A oxidase 4-like
T459_24846, T459_30709, T459_31024, T459_21537, T459_16503, T459_13059, T459_06259, T459_02325 -> Beta oxidation of butanoyl-CoA to acetyl-CoA, and Beta-oxidation of pristanoyl-CoA
T459_33045, T459_02763, T459_28121, T459_00695, T459_28796, T459_25733, T459_17998 -> Leucine catabolic process
T459_07825, T459_28073, T459_14701, T459_08761, T459_08975 -> Electron transfer flavoprotein, alpha/beta-subunit, N-terminal, and Saccharopine dehydrogenase NADP binding domain
T459_05628, T459_31669, T459_33283, T459_29673, T459_05041 -> 1,4-dihydroxy-2-naphthoyl-CoA thioesterase activity, and Menaquinone metabolic process
T459_31389, T459_14754, T459_18134, T459_16289, T459_33615, T459_33032, T459_29287, T459_30739, T459_31094, T459_25264, T459_24185, T459_24184, T459_24187, T459_19322, T459_19746, T459_20500, T459_16324, T459_13585, T459_13608, T459_13610, T459_13939, T459_14267, T459_09083, T459_09081, T459_09082, T459_09113, T459_10333, T459_01047, T459_01938, T459_02158 -> Mixed, incl. Aldehyde dehydrogenase, N-terminal, and Catalase activity
T459_18134, T459_33615, T459_33032, T459_30739, T459_31094, T459_25264, T459_24185, T459_24184, T459_24187, T459_19322, T459_19746, T459_20500, T459_13585, T459_13610, T459_13939, T459_14267, T459_09081, T459_09082, T459_09113, T459_10333, T459_01047, T459_01938 -> Mixed, incl. Aldehyde dehydrogenase, N-terminal, and Catalase activity
T459_33615, T459_25264, T459_24185, T459_24184, T459_24187, T459_19322, T459_20500, T459_13585, T459_13610, T459_13939, T459_14267, T459_09081, T459_09082, T459_09113, T459_10333, T459_01047, T459_01938 -> Aldehyde dehydrogenase, N-terminal, and Low specificity L-threonine aldolase
T459_33615, T459_25264, T459_24185, T459_24184, T459_20500, T459_13585, T459_13610, T459_14267, T459_09113, T459_01047, T459_01938 -> Aldehyde dehydrogenase, N-terminal, and Urea transport
T459_25264, T459_20500, T459_09113, T459_01047, T459_01938 -> Betaine-aldehyde dehydrogenase activity, and glyceraldehyde-3-phosphate dehydrogenase (NAD+) (non-phosphorylating) activity
T459_18134, T459_33032, T459_30739, T459_31094, T459_19746 -> Catalase activity, and MaoC-like dehydratase domain
T459_16289, T459_16324, T459_13608, T459_09083, T459_02158 -> glyceraldehyde-3-phosphate dehydrogenase (NAD+) (non-phosphorylating) activity, and Protein MS5
T459_29446, T459_04467, T459_17651, T459_00469, T459_34869, T459_34525, T459_30531, T459_30565, T459_25436, T459_23495, T459_21775, T459_19180, T459_19705, Orf125f, AccD, T459_12339, T459_12338, T459_12340, Orf257, T459_07921, T459_08622, T459_04397, T459_02533, T459_03505, T459_23141, T459_21137 -> Acetyl-coenzyme A carboxyltransferase, N-terminal, and CoA carboxylase activity
T459_29446, T459_04467, T459_17651, T459_00469, T459_34869, T459_34525, T459_30531, T459_30565, T459_23495, T459_21775, T459_19180, Orf125f, AccD, T459_12339, T459_12338, Orf257, T459_07921, T459_04397, T459_03505, T459_23141, T459_21137 -> CoA carboxylase activity, and Acetyl-CoA carboxylase
T459_29446, T459_00469, T459_30565, T459_23495, T459_19180, Orf125f, T459_12339, Orf257, T459_04397, T459_03505 -> Acetyl-coenzyme A carboxyltransferase, N-terminal, and Biotin-protein ligase activity
T459_29446, T459_00469, T459_30565, T459_23495, T459_19180 -> Carnitine metabolism, and Biotin-protein ligase activity
T459_12745, T459_33848, T459_34997, T459_30563, T459_26020 -> Mixed, incl. Ribosomal protein S17, archaeal/eukaryotic, and Ribosomal protein S12/S23
T459_04467, T459_17651, T459_34869, T459_34525, T459_30531, T459_21775, AccD, T459_12338, T459_23141, T459_21137 -> acetyl-CoA carboxylase activity, and Acetyl-CoA carboxylase carboxyl transferase, beta subunit
T459_17651, T459_34869, AccD, T459_23141, T459_21137 -> Biotin, and Ycf4
T459_04234, T459_29489, T459_11737, T459_34777, T459_34524, T459_33620, T459_30227, T459_30479, T459_27925, T459_23093, T459_23285, T459_23294, T459_23326, T459_19704, T459_19731, T459_19627, T459_15677, Orf484, T459_16375, T459_14918, T459_15244, T459_11792, T459_12341, T459_07778, RBCS, T459_06494, T459_06491, T459_02285, T459_02979 -> Ribulose bisphosphate carboxylase, large subunit, C-terminal, and Photorespiration
T459_04234, T459_29489, T459_11737, T459_34524, T459_33620, T459_30227, T459_23285, T459_23326, T459_19627, T459_15677, Orf484, T459_16375, T459_14918, T459_15244, T459_11792, T459_07778, RBCS, T459_06494, T459_06491, T459_02285, T459_02979 -> Ribulose-bisphosphate carboxylase activity, and Photorespiration
T459_04234, T459_29489, T459_11737, T459_33620, T459_23326, T459_19627, Orf484, T459_16375, T459_14918, T459_15244, T459_07778, RBCS, T459_06494, T459_06491, T459_02979 -> Ribulose-bisphosphate carboxylase activity, and Photorespiration
T459_29489, T459_11737, T459_33620, Orf484, RBCS, T459_06494 -> Photorespiration, and Phosphoglycolate phosphatase activity
T459_23326, T459_19627, T459_16375, T459_06491, T459_02979 -> Ribulose-bisphosphate carboxylase activity
T459_29617, T459_31111, T459_25766, T459_25765, T459_19076 -> 12-oxophytodienoate reductase activity, and NADH:flavin oxidoreductase / NADH oxidase family
T459_23668, T459_22928, T459_25684, T459_22901, T459_28870, T459_29077, T459_29175, T459_34734, T459_21027, T459_05067, T459_06407, T459_00022, T459_12355, T459_13461, T459_17868, T459_33626, T459_33210, T459_29285, T459_30281, T459_30950, T459_31113, T459_31434, T459_28871, T459_25617, T459_23255, T459_24186, ADH, T459_13695, T459_12711, T459_12710, T459_02047, T459_03489, T459_03486, T459_03485 -> Mixed, incl. Ethanol oxidation, and Pyruvate decarboxylase activity
